EMBL GEMs Pararhodospirillum photometricum DSM 122: Lipopolysaccharide Biosynthesis / Recycling
Organism: Pararhodospirillum photometricum DSM 122
33 reactions and 17 genes.
The model file names no subsystems; reactions are grouped by the subsystem or pathway that their identifiers have in BiGG, VMH, KEGG or MetaCyc, so a group may be only a fragment of its pathway.

- D-Arabinose 5-phosphate + H2O + Phosphoenolpyruvate → 3-Deoxy-D-manno-octulosonate 8-phosphate + Phosphate in the cytosol. 3-deoxy -D-manno-octulosonic -acid 8-phosphate synthase (EC 2.5.1.55), encoded by WP_041793971.1.
- H2O + 3-Deoxy-D-manno-octulosonate 8-phosphate → 3-Deoxy-D-manno-2-octulosonate + Phosphate in the cytosol. 3-deoxy-manno-octulosonate-8-phosphatase (EC 3.1.3.45), no gene assigned.
- CTP + 3-Deoxy-D-manno-2-octulosonate → CMP-3-deoxy-D-manno-octulosonate + Diphosphate in the cytosol. 3-deoxy-manno-octulosonate cytidylyltransferase (EC 2.7.7.38), encoded by WP_041794245.1.
- CMP-3-deoxy-D-manno-octulosonate + 2,3,2'3'-Tetrakis(beta-hydroxymyristoyl)-D-glucosaminyl-1,6-beta-D-glucosamine 1,4'-bisphosphate → CMP + H+ + KDO-lipid IV(A) in the cytosol. 3-deoxy-D-manno-octulosonic acid transferase (EC 2.4.99.12), encoded by WP_014416316.1.
- CMP-3-deoxy-D-manno-octulosonate + KDO-lipid IV(A) → CMP + H+ + KDO(2)-lipid IV(A) in the cytosol. 3-deoxy-D-manno-octulosonic acid transferase (EC 2.4.99.13), encoded by WP_014416316.1.
- Dodecanoyl-ACP (n-C12:0ACP) + KDO(2)-lipid IV(A) → Acyl carrier protein + KDO(2)-lipid IV(A) with laurate in the cytosol. Endotoxin Synthesis (lauroyl transferase) (EC 2.3.1.241), no gene assigned.
- (R)-3-Hydroxytetradecanoyl-[acyl-carrier protein] + UDP-N-acetyl-D-glucosamine ⇌ Acyl carrier protein + UDP-3-O-(3-hydroxytetradecanoyl)-N-acetylglucosamine in the cytosol. UDP-N-acetylglucosamine acyltransferase (EC 2.3.1.129), encoded by WP_014413422.1 or (WP_014413422.1 and WP_014414632.1).
- H2O + UDP-3-O-(3-hydroxytetradecanoyl)-N-acetylglucosamine → Acetate + UDP-3-O-(3-hydroxytetradecanoyl)-D-glucosamine in the cytosol. UDP-3-O-acetylglucosamine deacetylase (EC 3.5.1.108), encoded by WP_081581799.1.
- (R)-3-Hydroxytetradecanoyl-[acyl-carrier protein] + UDP-3-O-(3-hydroxytetradecanoyl)-D-glucosamine → Acyl carrier protein + H+ + UDP-2,3-bis(3-hydroxytetradecanoyl)glucosamine in the cytosol. UDP-3-O-(3-hydroxymyristoyl)glucosamine acyltransferase (EC 2.3.1.191), encoded by WP_014416076.1.
- 2,3-Bis(3-hydroxytetradecanoyl)-beta-D-glucosaminyl 1-phosphate + UDP-2,3-bis(3-hydroxytetradecanoyl)glucosamine → H+ + Lipid A Disaccharide + UDP in the cytosol. Lipid A disaccaride synthase (EC 2.4.1.182), encoded by WP_014413424.1.
- ATP + Lipid A Disaccharide → ADP + H+ + 2,3,2'3'-Tetrakis(beta-hydroxymyristoyl)-D-glucosaminyl-1,6-beta-D-glucosamine 1,4'-bisphosphate in the cytosol. Tetraacyldisaccharide 4'kinase (EC 2.7.1.130), encoded by WP_041796032.1.
- H2O + UDP-2,3-bis(3-hydroxytetradecanoyl)glucosamine → 2 H+ + 2,3-Bis(3-hydroxytetradecanoyl)-beta-D-glucosaminyl 1-phosphate + UMP in the cytosol. UDP-sugar hydrolase (EC 3.6.1.54), no gene assigned.
- KDO(2)-lipid IV(A) with laurate + Myristoyl-ACP (n-C14:0ACP) → Acyl carrier protein + KDO(2)-lipid (A) in the cytosol. Endotoxin Synthesis (myristoyl transferase) (EC 2.3.1.243), no gene assigned.
- ADP-L-glycero-D-manno-heptose + KDO(2)-lipid (A) → ADP + H+ + Heptosyl-kdo2-lipidA in the cytosol. Heptosyltransferase I (LPS core synthesis) (EC 2.4), no gene assigned.
- ADP-L-glycero-D-manno-heptose + Heptosyl-kdo2-lipidA → ADP + H+ + Heptosyl-heptosyl-kdo2-lipidA in the cytosol. Heptosyltransferase II (LPS core synthesis) (EC 2), encoded by WP_041795592.1.
- Heptosyl-heptosyl-kdo2-lipidA + UDPglucose → H+ + UDP + Glucosyl-heptosyl-heptosyl-kdo2-lipidA in the cytosol. Glucosyltransferase (LPS core synthesis) (glucosyl-(1->4Hep1)-heptosyl-(1->3)-heptosyl-(1->5)-kdo2-lipidA), no gene assigned.
- ADP-L-glycero-D-manno-heptose + Glucosyl-heptosyl-heptosyl-kdo2-lipidA → ADP + H+ + Heptosyl-glucosyl-heptosyl-heptosyl-kdo2-lipidA in the cytosol. Heptosyltransferase (LPS core synthesis) (heptosyl-(1->3Hep2)-glucosyl-(1->4Hep1)-heptosyl-(1->3)-heptosyl-(1->5)-kdo2-lipidA), no gene assigned.
- ATP [cytosol] + H2O [cytosol] + Heptosyl-glucosyl-heptosyl-heptosyl-kdo2-lipidA [cytosol] → ADP [cytosol] + H+ [cytosol] + Phosphate [cytosol] + Heptosyl-glucosyl-heptosyl-heptosyl-kdo2-lipidA [periplasm]. Geobacter metallireucens modelified lipid A transport via ABC system (periplasm), encoded by WP_014415082.1.
- Undecaprenyl phosphate-4-amino-4-deoxy-L-arabinose + Heptosyl-glucosyl-heptosyl-heptosyl-kdo2-lipidA → Undecaprenyl phosphate + 4-Amino-4-deoxy-L-arabinose modified core oligosaccharide lipid A (G. metallireducens, variant 1) in the periplasm. 4-amino-4-deoxy-L-arabinotransferase (LPS lipid A modification, periplasmic face of membrane)), no gene assigned.
- ATP [cytosol] + H2O [cytosol] + 4-Amino-4-deoxy-L-arabinose modified core oligosaccharide lipid A (G. metallireducens, variant 1) [periplasm] → ADP [cytosol] + H+ [cytosol] + Phosphate [cytosol] + 4-Amino-4-deoxy-L-arabinose modified core oligosaccharide lipid A (G. metallireducens, variant 1) [extracellular space]. G. metallireducens core lipid A transport via ABC system (periplasm to extracellular), no gene assigned.
- Undecaprenyl phosphate [periplasm] → Undecaprenyl phosphate [cytosol]. Undecaprenyl phosphate transport (cytoplasm to periplasm), no gene assigned.
- Undecaprenyl phosphate + UDPgalactose → UMP + Undecaprenyl-diphosphate-galactose in the cytosol. Galactosyltransferase LPS O antigen biosynthesis, no gene assigned.
- DTDP-L-rhamnose + Undecaprenyl-diphosphate-galactose → DTDP + H+ + Undecaprenyl-diphosphate-galactose-rhamnose in the cytosol. Rhamnosyl transferase LPS O antigen biosynthesis, no gene assigned.
- GDP-D-mannose + Undecaprenyl-diphosphate-galactose-rhamnose → GDP + H+ + Undecaprenyl-diphosphate-galactose-rhamnose-mannose in the cytosol. Mannosyl transferase LPS O antigen biosynthesis, no gene assigned.
- Undecaprenyl-diphosphate-galactose-rhamnose-mannose + CDP-abequose → CDP + H+ + Undecaprenyl diphosphate galactose-rhamnose-mannose-abequose in the cytosol. Abequosyl transferase LPS O antigen biosynthesis, no gene assigned.
- Sedoheptulose 7-phosphate → D-Glycero-D-manno-heptose 7-phosphate in the cytosol. Sedoheptulose 7-phosphate isomerase (EC 5.3.1.28), encoded by WP_014413656.1.
- ATP + D-Glycero-D-manno-heptose 7-phosphate → ADP + D-Glycero-D-manno-heptose 1,7-bisphosphate + H+ in the cytosol. D-glycero-D-manno-heptose 7-phosphate kinase, encoded by WP_014415542.1 or WP_041795277.1.
- D-Glycero-D-manno-heptose 1,7-bisphosphate + H2O → D-Glycero-D-manno-heptose 1-phosphate + Phosphate in the cytosol. D-glycero-D-manno-heptose 1,7-bisphosphate phosphatase, encoded by WP_041793803.1.
- ATP + D-Glycero-D-manno-heptose 1-phosphate + H+ → ADP-D-glycero-D-manno-heptose + Diphosphate in the cytosol. D-glycero-D-manno-hepose 1-phosphate adenyltransferase (EC 2.7.7.70), encoded by WP_014415542.1 or WP_041795277.1.
- ADP-D-glycero-D-manno-heptose → ADP-L-glycero-D-manno-heptose in the cytosol. ADP-D-glycero-D-manno-heptose epimerase (EC 5.1.3.20), encoded by WP_014416355.1.
- NAD+ + UDP-D-glucuronate → CO2 + NADH + UDP-4-keto-pyranose in the cytosol. UDP-glucuronate C-4'' decarboxylase (EC 1.1.1.305), no gene assigned.
- L-Glutamate + UDP-4-keto-pyranose ⇌ 2-Oxoglutarate + Uridine 5''-diphospho-{beta}-4-deoxy-4-amino-L-arabinose in the cytosol. UDP-4''-ketopentose:UDP-4-amino-4-deoxy-L-arabinose aminotransferase (EC 2.6.1.87), encoded by WP_014413248.1.
- Undecaprenyl phosphate-4-amino-4-deoxy-L-arabinose [cytosol] → Undecaprenyl phosphate-4-amino-4-deoxy-L-arabinose [periplasm]. Transport (cytoplasm to periplasm), no gene assigned.

Genes: WP_014416355.1, WP_014415082.1, WP_014415542.1, WP_041795277.1, WP_041793803.1, WP_041795592.1, WP_041794245.1, WP_041793971.1, WP_014413424.1, WP_014416316.1, WP_014413656.1, WP_041796032.1, WP_014416076.1, WP_014413422.1, WP_014414632.1, WP_014413248.1, WP_081581799.1